L-phenylalanine degradation in Maribacter caenipelagi

Class: Amino-acid degradation. Proteins placed by automatic annotation (unreviewed entries).

Other members. Genes: DFQ03_3403 (A0A4R7CY40)
